Lipids in Nocardioides alpinus CGMCC 1 10697
Subsystem of EMBL GEMs Nocardioides alpinus CGMCC 1 10697, a genome-scale metabolic model of Nocardioides alpinus CGMCC 1 10697. It holds 5 reactions and 5 genes.
The model file names no subsystems; reactions are grouped by the subsystem or pathway that their identifiers have in BiGG, VMH, KEGG or MetaCyc, so a group may be only a fragment of its pathway.

1. Acetyl CoA C acyltransferase  decanoyl CoA, EC 2.3.1.16
   Acetyl-CoA + Decanoyl CoA <=> 3-Oxododecanoyl-CoA + CoA  (cytosol)
   Genes: WP_091196642.1

2. Acetyl CoA C acyltransferase  dodecanoyl CoA
   Acetyl-CoA + Dodecanoyl CoA n C120CoA <=> 3-Oxotetradecanoyl-CoA + CoA  (cytosol)
   Genes: WP_091196642.1

3. Acyl CoA dehydrogenase  2 methylbutnoyl CoA, EC 1.3.99.2
   O2 + 2 2-Methylbutanoyl-CoA => 2 H2O + 2 Trans-2-Methylbut-2-enoyl-CoA  (cytosol)
   Genes: WP_091193716.1 or WP_091200159.1

4. Acyl CoA dehydrogenase  decanoyl CoA, EC 1.1.1, 1.3.99.3
   NAD+ + Decanoyl CoA <=> Trans-Dec-2-enoyl-CoA + H+ + NADH  (cytosol)
   Genes: WP_091194220.1 or WP_091199927.1

5. Acyl CoA dehydrogenase  dodecanoyl CoA
   NAD+ + Dodecanoyl CoA n C120CoA <=> H+ + NADH + Trans Dodec 2 enoyl CoA  (cytosol)
   Genes: WP_091194220.1 or WP_091199927.1